# Biotin metabolism - Brachybacterium ginsengisoli
KEGG pathway bgg00780
Organism: Brachybacterium ginsengisoli (Prokaryotes > Bacteria > Actinomycetota > Brachybacterium)
Projected from a reference pathway through KEGG orthologs, so not all of it need apply to this organism.
Class: Metabolism > Metabolism of cofactors and vitamins

Reactions:
  Malonyl-[acp] methyl ester => 3-Ketoglutaryl-[acp] methyl ester. Malonyl-[acp] methyl ester + Malonyl-[acyl-carrier protein] <=> 3-Ketoglutaryl-[acp] methyl ester + CO2 + Acyl-carrier protein (R10115, EC 2.3.1.179). Catalysed by 3-oxoacyl-[acyl-carrier-protein] synthase II: CFK41_08375.
  3-Ketoglutaryl-[acp] methyl ester => 3-Hydroxyglutaryl-[acp] methyl ester. 3-Ketoglutaryl-[acp] methyl ester + NADPH + H+ <=> 3-Hydroxyglutaryl-[acp] methyl ester + NADP+ (R10116, EC 1.1.1.100). Catalysed by 3-oxoacyl-[acyl-carrier protein] reductase: CFK41_03320, CFK41_04790, CFK41_00725, CFK41_14530, CFK41_08795, CFK41_17120, CFK41_14125, CFK41_06655.
  Glutaryl-[acp] methyl ester => 3-Ketopimeloyl-[acp] methyl ester. Glutaryl-[acp] methyl ester + Malonyl-[acyl-carrier protein] <=> 3-Ketopimeloyl-[acp] methyl ester + CO2 + Acyl-carrier protein (R10119, EC 2.3.1.179). Catalysed by 3-oxoacyl-[acyl-carrier-protein] synthase II: CFK41_08375.
  3-Ketopimeloyl-[acp] methyl ester => 3-Hydroxypimeloyl-[acp] methyl ester. 3-Ketopimeloyl-[acp] methyl ester + NADPH + H+ <=> 3-Hydroxypimeloyl-[acp] methyl ester + NADP+ (R10120, EC 1.1.1.100). Catalysed by 3-oxoacyl-[acyl-carrier protein] reductase: CFK41_03320, CFK41_04790, CFK41_00725, CFK41_14530, CFK41_08795, CFK41_17120, CFK41_14125, CFK41_06655.
  Biotin => Biotinyl-5'-AMP. ATP + Biotin <=> Diphosphate + Biotinyl-5'-AMP (R01074, EC 6.3.4.15). Catalysed by BirA family transcriptional regulator, biotin operon repressor / biotin---[acetyl-CoA-carboxylase] ligase: CFK41_06120.
  Biotinyl-5'-AMP => Holo-[carboxylase]. Biotinyl-5'-AMP + Apo-[carboxylase] <=> AMP + Holo-[carboxylase] (R05145, EC 6.3.4.15). Catalysed by BirA family transcriptional regulator, biotin operon repressor / biotin---[acetyl-CoA-carboxylase] ligase: CFK41_06120.
